# Carbohydrate metabolism > starch metabolism > biosynthesis > plastidial phosphoglucomutase

Organism: Pisum sativum
Source: MapMan bin assignment (PLAZA 5.0)

Genes assigned to this bin (1):
- Psat6g201960

Identifier: 3.2.2.2
Parent bin: Carbohydrate metabolism > starch metabolism > biosynthesis
